Glycolysis / Gluconeogenesis - Gluconobacter oxydans H24
KEGG pathway goh00010
Organism: Gluconobacter oxydans H24 (Prokaryotes > Bacteria > Alphaproteobacteria > Gluconobacter)
Derived from the reference map by orthology, which does not show that the pathway is active here.
Class: Metabolism > Carbohydrate metabolism

Glycolysis is the process of converting glucose into pyruvate and generating small amounts of ATP (energy) and NADH (reducing power). It is a central pathway that produces important precursor metabolites: six-carbon compounds of glucose-6P and fructose-6P and three-carbon compounds of glycerone-P, glyceraldehyde-3P, glycerate-3P, phosphoenolpyruvate, and pyruvate. Acetyl-CoA, another important precursor metabolite, is produced by oxidative decarboxylation of pyruvate. When the enzyme genes of this pathway are examined in completely sequenced genomes, the reaction steps of three-carbon compounds from glycerone-P to pyruvate form a conserved core module, which is found in almost all organisms and which sometimes contains operon structures in bacterial genomes. Gluconeogenesis is a synthesis pathway of glucose from noncarbohydrate precursors. It is essentially a reversal of glycolysis with minor variations of alternative paths.

Glycolysis, core module involving three-carbon compounds (module M00002, complete in this genome):
Step 1: Glycerone phosphate <=> D-Glyceraldehyde 3-phosphate. D-Glyceraldehyde 3-phosphate <=> Glycerone phosphate (R01015, EC 5.3.1.1). Catalysed by triosephosphate isomerase (TIM): B932_2716.
Step 2: D-Glyceraldehyde 3-phosphate <=> 3-Phospho-D-glyceroyl phosphate. D-Glyceraldehyde 3-phosphate + Orthophosphate + NAD+ <=> 3-Phospho-D-glyceroyl phosphate + NADH + H+ (R01061, EC 1.2.1.12). Catalysed by glyceraldehyde 3-phosphate dehydrogenase (phosphorylating): B932_0652, B932_1589.
Step 3: 3-Phospho-D-glyceroyl phosphate <=> 3-Phospho-D-glycerate. ATP + 3-Phospho-D-glycerate <=> ADP + 3-Phospho-D-glyceroyl phosphate (R01512, EC 2.7.2.3). Catalysed by phosphoglycerate kinase: B932_1590.
Step 4: 3-Phospho-D-glycerate <=> 2-Phospho-D-glycerate. 2-Phospho-D-glycerate <=> 3-Phospho-D-glycerate (R01518, EC 5.4.2.12). Catalysed by 2,3-bisphosphoglycerate-independent phosphoglycerate mutase: B932_2056.
Step 5: 2-Phospho-D-glycerate <=> Phosphoenolpyruvate. 2-Phospho-D-glycerate <=> Phosphoenolpyruvate + H2O (R00658, EC 4.2.1.11). Catalysed by enolase 1/2/3: B932_1797, B932_2721.
Step 6: Phosphoenolpyruvate => Pyruvate. ATP + Pyruvate <=> ADP + Phosphoenolpyruvate (R00200, EC 2.7.1.40). Catalysed by pyruvate kinase: B932_2752.

Pyruvate oxidation, pyruvate => acetyl-CoA (module M00307, complete in this genome):
Step 1: Pyruvate + Thiamin diphosphate => 2-(alpha-Hydroxyethyl)thiamine diphosphate. Pyruvate + Thiamin diphosphate <=> 2-(alpha-Hydroxyethyl)thiamine diphosphate + CO2 (R00014, EC 1.2.4.1, 4.1.1.1). Catalysed by pyruvate dehydrogenase E1 component subunit alpha: B932_2709; pyruvate dehydrogenase E1 component subunit beta: B932_2708; pyruvate decarboxylase: B932_1857.
Step 2: 2-(alpha-Hydroxyethyl)thiamine diphosphate + Enzyme N6-(lipoyl)lysine <=> [Dihydrolipoyllysine-residue acetyltransferase] S-acetyldihydrolipoyllysine + Thiamin diphosphate (R03270, EC 1.2.4.1). Catalysed by pyruvate dehydrogenase E1 component subunit alpha: B932_2709; pyruvate dehydrogenase E1 component subunit beta: B932_2708.
Step 3: [Dihydrolipoyllysine-residue acetyltransferase] S-acetyldihydrolipoyllysine <=> Acetyl-CoA + Enzyme N6-(dihydrolipoyl)lysine. Acetyl-CoA + Enzyme N6-(dihydrolipoyl)lysine <=> CoA + [Dihydrolipoyllysine-residue acetyltransferase] S-acetyldihydrolipoyllysine (R02569, EC 2.3.1.12). Catalysed by pyruvate dehydrogenase E2 component (dihydrolipoyllysine-residue acetyltransferase): B932_2707.
* Alternative to steps 1-3: Pyruvate => Acetyl-CoA. Pyruvate + CoA + NAD+ <=> Acetyl-CoA + CO2 + NADH + H+ (R00209, EC 1.2.1.104). Catalysed by pyruvate dehydrogenase E1 component subunit alpha: B932_2709; pyruvate dehydrogenase E1 component subunit beta: B932_2708; dihydrolipoyl dehydrogenase: B932_2706; pyruvate dehydrogenase E2 component (dihydrolipoyllysine-residue acetyltransferase): B932_2707.
Step 4: Enzyme N6-(dihydrolipoyl)lysine <=> Enzyme N6-(lipoyl)lysine. Enzyme N6-(dihydrolipoyl)lysine + NAD+ <=> Enzyme N6-(lipoyl)lysine + NADH + H+ (R07618, EC 1.8.1.4). Catalysed by dihydrolipoyl dehydrogenase: B932_2706.

Glycolysis (Embden-Meyerhof pathway), glucose => pyruvate (module M00001, partly present):
Step 1: alpha-D-Glucose => alpha-D-Glucose 6-phosphate. ATP + alpha-D-Glucose <=> ADP + alpha-D-Glucose 6-phosphate (R01786, EC 2.7.1.2). Catalysed by glucokinase: B932_2550.
Step 2: alpha-D-Glucose 6-phosphate <=> D-Fructose 6-phosphate (R13199, EC 5.3.1.9). Catalysed by transaldolase / glucose-6-phosphate isomerase: B932_0326.
Step 3: D-Fructose 6-phosphate => D-Fructose 1,6-bisphosphate. Reaction R00756 or R05805. No gene is listed for this step.
Step 4: D-Fructose 1,6-bisphosphate <=> Glycerone phosphate + D-Glyceraldehyde 3-phosphate (R01068, EC 4.1.2.13). Catalysed by fructose-bisphosphate aldolase, class I: B932_1314; fructose-bisphosphate aldolase, class II: B932_1406.
Step 5: Glycerone phosphate <=> D-Glyceraldehyde 3-phosphate. Reaction R01015 (B932_2716), as in step 1 of module M00002.
Step 6: D-Glyceraldehyde 3-phosphate <=> 3-Phospho-D-glyceroyl phosphate. Reaction R01061 (B932_0652, B932_1589), as in step 2 of module M00002.
Step 7: 3-Phospho-D-glyceroyl phosphate <=> 3-Phospho-D-glycerate. Reaction R01512 (B932_1590), as in step 3 of module M00002.
Step 8: 3-Phospho-D-glycerate <=> 2-Phospho-D-glycerate. Reaction R01518 (B932_2056), as in step 4 of module M00002.
Step 9: 2-Phospho-D-glycerate <=> Phosphoenolpyruvate. Reaction R00658 (B932_1797, B932_2721), as in step 5 of module M00002.
Step 10: Phosphoenolpyruvate => Pyruvate. Reaction R00200 (B932_2752), as in step 6 of module M00002.

Further reactions:
* D-Fructose 1,6-bisphosphate => D-Fructose 6-phosphate. D-Fructose 1,6-bisphosphate + H2O <=> D-Fructose 6-phosphate + Orthophosphate (R00762, EC 3.1.3.11). Catalysed by fructose-1,6-bisphosphatase II / sedoheptulose-1,7-bisphosphatase: B932_0522.
* alpha-D-Glucose <=> beta-D-Glucose (R01602, EC 5.1.3.3). Catalysed by aldose 1-epimerase: B932_0134, B932_1441.
* beta-D-Glucose => beta-D-Glucose 6-phosphate. ATP + beta-D-Glucose <=> ADP + beta-D-Glucose 6-phosphate (R01600, EC 2.7.1.2). Catalysed by glucokinase: B932_2550.
* alpha-D-Glucose 6-phosphate <=> beta-D-Glucose 6-phosphate (R02739, EC 5.3.1.9). Catalysed by transaldolase / glucose-6-phosphate isomerase: B932_0326.
* alpha-D-Glucose 6-phosphate <=> beta-D-Fructose 6-phosphate (R02740, EC 5.3.1.9). Catalysed by transaldolase / glucose-6-phosphate isomerase: B932_0326.
* Acetate => Acetyl-CoA. ATP + Acetate + CoA <=> AMP + Diphosphate + Acetyl-CoA (R00235, EC 6.2.1.1). Catalysed by acetyl-CoA synthetase: B932_3409.
* 2-(alpha-Hydroxyethyl)thiamine diphosphate => Acetaldehyde. Acetaldehyde + Thiamin diphosphate <=> 2-(alpha-Hydroxyethyl)thiamine diphosphate (R00755, EC 4.1.1.1). Catalysed by pyruvate decarboxylase: B932_1857.
* Acetaldehyde <=> Acetate. Acetaldehyde + NAD+ + H2O <=> Acetate + NADH + H+ (R00710, EC 1.2.1.3). Catalysed by aldehyde dehydrogenase (NAD+): B932_1839.
* Ethanol <=> Acetaldehyde. Ethanol + NADP+ <=> Acetaldehyde + NADPH + H+ (R00746, EC 1.1.1.2). Catalysed by alcohol dehydrogenase (NADP+): B932_2820.
* Ethanol <=> Acetaldehyde. Ethanol + NAD+ <=> Acetaldehyde + NADH + H+ (R00754, EC 1.1.1.1). Catalysed by S-(hydroxymethyl)glutathione dehydrogenase / alcohol dehydrogenase: B932_3501, B932_3575; alcohol dehydrogenase, propanol-preferring: B932_2071, B932_2072.
* D-Glucose 1-phosphate <=> alpha-D-Glucose 6-phosphate (R00959, EC 5.4.2.2). Catalysed by phosphoglucomutase: B932_1390.
* Ethanol => Acetaldehyde. Ethanol + Ubiquinone <=> Acetaldehyde + Ubiquinol (R09479, EC 1.1.5.5). Catalysed by alcohol dehydrogenase (quinone), dehydrogenase subunit: B932_1062; alcohol dehydrogenase (quinone), cytochrome c subunit: B932_0901, B932_1063.

Modules complete in this genome:
* Glycolysis, core module involving three-carbon compounds (M00002)
* Pyruvate oxidation, pyruvate => acetyl-CoA (M00307)
